Organism: Rattus norvegicus (translated from human by orthology)
Evidence: text mining, prediction, high-throughput screens or automatic expansion of pathway diagrams; not curated as such by hand

Text-mined or predicted regulation:
Transcription factors without a cited paper, each regulates transcription of [this gene product]: Bach2 [ReMap, DoRothEA confidence D]; Batf, Mef2a [ENCODE-proximal]; E2f4, Ets1, Foxa1, Gata3, Hnf4a, Mitf, Runx1, Tfap2c [PAZAR, DoRothEA confidence D]

Target: Clec2d2
Identifier: A4KWA5
Protein name: C-type lectin domain family 2 member D2